Purine and Pyrimidine Biosynthesis in Succinimonas amylolytica DSM 2873
Subsystem of EMBL GEMs Succinimonas amylolytica DSM 2873, a genome-scale metabolic model of Succinimonas amylolytica DSM 2873. It holds 21 reactions and 18 genes.
The model file names no subsystems; reactions are grouped by the subsystem or pathway that their identifiers have in BiGG, VMH, KEGG or MetaCyc, so a group may be only a fragment of its pathway.

1. Adenylosuccinate synthase (ADSS), EC 6.3.4.4
   L-Aspartate + GTP + IMP → N6-(1,2-Dicarboxyethyl)-AMP + GDP + 2 H+ + Phosphate  (cytosol)
   Genes: WP_019000948.1

2. Adenylsuccinate lyase (ADSL1r), EC 4.3.2.2
   N6-(1,2-Dicarboxyethyl)-AMP ⇌ AMP + Fumarate  (cytosol)
   Genes: WP_019001141.1

3. Adenylosuccinate lyase (ADSL2r), EC 4.3.2.2
   (S)-2-[5-Amino-1-(5-phospho-D-ribosyl)imidazole-4-carboxamido]succinate ⇌ 5-Amino-1-(5-Phospho-D-ribosyl)imidazole-4-carboxamide + Fumarate  (cytosol)
   Genes: WP_019001141.1

4. Phosphoribosylaminoimidazolecarboxamide formyltransferase (AICART), EC 2.1.2.3
   10-Formyltetrahydrofolate + 5-Amino-1-(5-Phospho-D-ribosyl)imidazole-4-carboxamide ⇌ 5-Formamido-1-(5-phospho-D-ribosyl)imidazole-4-carboxamide + 5,6,7,8-Tetrahydrofolate  (cytosol)
   Genes: WP_019000971.1

5. IMP cyclohydrolase (IMPC), EC 3.5.4.10
   H2O + IMP ⇌ 5-Formamido-1-(5-phospho-D-ribosyl)imidazole-4-carboxamide  (cytosol)
   Genes: WP_019000971.1

6. Aspartate carbamoyltransferase (ASPCT), EC 2.1.3.2
   L-Aspartate + Carbamoyl phosphate → N-Carbamoyl-L-aspartate + H+ + Phosphate  (cytosol)
   Genes: WP_019003477.1 or (WP_019003477.1 and WP_019003478.1)

7. Dihydroorotase (DHORTS), EC 3.5.2.3
   (S)-Dihydroorotate + H2O ⇌ N-Carbamoyl-L-aspartate + H+  (cytosol)
   Genes: WP_019000242.1

8. CTP synthase (glutamine) (CTPS2), EC 6.3.4.2
   ATP + L-Glutamine + H2O + UTP → ADP + CTP + L-Glutamate + 2 H+ + Phosphate  (cytosol)
   Genes: WP_019000884.1

9. Dihydoorotic acid dehydrogenase (quinone8) (DHORD2)
   (S)-Dihydroorotate + Ubiquinone-8 → Orotate + Ubiquinol-8  (cytosol)
   Genes: WP_026297825.1

10. Orotate phosphoribosyltransferase (ORPT), EC 2.4.2.10
   Orotidine 5'-phosphate + Diphosphate ⇌ Orotate + 5-Phospho-alpha-D-ribose 1-diphosphate  (cytosol)
   Genes: WP_019000645.1

11. Glutamine phosphoribosyldiphosphate amidotransferase (GLUPRT), EC 2.4.2.14
   L-Glutamine + H2O + 5-Phospho-alpha-D-ribose 1-diphosphate → L-Glutamate + Diphosphate + 5-Phospho-beta-D-ribosylamine  (cytosol)
   Genes: WP_019002248.1

12. Phosphoribosylglycinamide synthase (PRAGSr), EC 6.3.4.13
   ATP + Glycine + 5-Phospho-beta-D-ribosylamine ⇌ ADP + N1-(5-Phospho-D-ribosyl)glycinamide + H+ + Phosphate  (cytosol)
   Genes: WP_019000970.1

13. GAR transformylase-T (GART), EC 2.1.2.-
   ATP + Formate + N1-(5-Phospho-D-ribosyl)glycinamide → ADP + N2-Formyl-N1-(5-phospho-D-ribosyl)glycinamide + H+ + Phosphate  (cytosol)
   Genes: WP_019001844.1

14. Phosphoribosylformylglycinamidine synthase (PRFGS), EC 6.3.5.3
   ATP + N2-Formyl-N1-(5-phospho-D-ribosyl)glycinamide + L-Glutamine + H2O → ADP + 2-(Formamido)-N1-(5-phospho-D-ribosyl)acetamidine + L-Glutamate + H+ + Phosphate  (cytosol)
   Genes: WP_019002981.1

15. Phosphoribosylaminoimidazole synthase (PRAIS), EC 6.3.3.1
   ATP + 2-(Formamido)-N1-(5-phospho-D-ribosyl)acetamidine → ADP + 5-amino-1-(5-phospho-D-ribosyl)imidazole + 2 H+ + Phosphate  (cytosol)
   Genes: WP_019002927.1

16. Dihydroorotic acid (menaquinone-8) (DHORD5)
   (S)-Dihydroorotate + Menaquinone 8 → Menaquinol 8 + Orotate  (cytosol)
   Genes: WP_026297825.1

17. IMP dehydrogenase (IMPD), EC 1.1.1.205
   H2O + IMP + NAD+ → H+ + NADH + Xanthosine 5'-phosphate  (cytosol)
   Genes: WP_019001202.1

18. GMP synthase (GMPS2), EC 6.3.5.2
   ATP + L-Glutamine + H2O + Xanthosine 5'-phosphate → AMP + L-Glutamate + GMP + 2 H+ + Diphosphate  (cytosol)
   Genes: WP_019001203.1

19. Guanylate kinase  GMPdATP (GK2), EC 2.7.4.8
   DATP + GMP ⇌ DADP + GDP  (cytosol)

20. Orotidine-5'-phosphate decarboxylase (OMPDC), EC 4.1.1.23
   H+ + Orotidine 5'-phosphate → CO2 + UMP  (cytosol)
   Genes: WP_019001705.1

21. Phosphoribosylaminoimidazolesuccinocarboxamide synthase (PRASCSi), EC 6.3.2.6
   5-amino-1-(5-phospho-D-ribosyl)imidazole-4-carboxylate + L-Aspartate + ATP → (S)-2-[5-Amino-1-(5-phospho-D-ribosyl)imidazole-4-carboxamido]succinate + ADP + H+ + Phosphate  (cytosol)
   Genes: WP_044143697.1

Genes: WP_019001141.1, WP_019000948.1, WP_019000971.1, WP_019003477.1, WP_019003478.1, WP_019000884.1, WP_026297825.1, WP_019000242.1, WP_019001844.1, WP_019002248.1, WP_019001203.1, WP_019001202.1, WP_019001705.1, WP_019000645.1, WP_019000970.1, WP_019002927.1, WP_044143697.1, WP_019002981.1